Cysteine and methionine metabolism - Marinicellulosiphila megalodicopiae
KEGG pathway mmeg00270
Organism: Marinicellulosiphila megalodicopiae (Prokaryotes > Bacteria > other Gammaproteobacteria > Marinicellulosiphila)
Derived from the reference map by orthology, which does not show that the pathway is active here.
Only part of this genome's gene assignments is listed here.
Class: Metabolism > Amino acid metabolism

## Reactions
* 4-Phospho-L-aspartate => L-Aspartate 4-semialdehyde. L-Aspartate 4-semialdehyde + Orthophosphate + NADP+ <=> 4-Phospho-L-aspartate + NADPH + H+ (R02291, EC 1.2.1.11). Catalysed by aspartate-semialdehyde dehydrogenase: TYM08_P2751.
* S-Adenosyl-L-methionine => S-Adenosyl-L-homocysteine. S-Adenosyl-L-methionine + DNA cytosine <=> S-Adenosyl-L-homocysteine + 5-Methylcytosine in DNA (R04858, EC 2.1.1.37). Catalysed by DNA (cytosine-5)-methyltransferase 1: TYM08_P1341.
* Mercaptopyruvate => 3-Mercaptolactate. 3-Mercaptolactate + NAD+ <=> Mercaptopyruvate + NADH + H+ (R03104, EC 1.1.1.27). Catalysed by L-lactate dehydrogenase: TYM08_P0157.
